Organism: Caenorhabditis elegans

Inferred computationally, by protein orthology, from the curated human pathway; names of forms and residue numbers follow that pathway's proteins.

Steps:

Step 1: SRMS phosphorylates PTK6
Inputs: ATP + Homologues of p-Y342-PTK6
Outputs: ADP + Homologues of p-Y342,Y447-PTK6
Takes place in: cytosol
Catalyst: SRMS (Y47G6A.5), protein tyrosine kinase activity (EC 2.7.10.2)
Where:
  Homologues of p-Y342-PTK6 = any of p-Y342-PTK6 (T25B9.5), p-Y342-PTK6 (M176.9), p-Y342-PTK6 (kin-21), p-Y342-PTK6 (kin-5), p-Y342-PTK6 (C35E7.10), p-Y342-PTK6 (F26E4.5), p-Y342-PTK6 (spe-8), p-Y342-PTK6 (T21G5.1), p-Y342-PTK6 (nipi-4), p-Y342-PTK6 (F59A3.8), p-Y342-PTK6 (C25A8.5), p-Y342-PTK6 (C55C3.4), p-Y342-PTK6 (F22B3.8), p-Y342-PTK6 (kin-14), p-Y342-PTK6 (F57B9.8), p-Y342-PTK6 (frk-1), p-Y342-PTK6 (T06C10.3), p-Y342-PTK6 (kin-26), p-Y342-PTK6 (T25B9.4), p-Y342-PTK6 (W01B6.5), p-Y342-PTK6 (ZK622.1), p-Y342-PTK6 (Y47G6A.5), p-Y342-PTK6 (Y52D5A.2), p-Y342-PTK6 (F23C8.7), p-Y342-PTK6 (R11E3.1), p-Y342-PTK6 (K09B11.5), p-Y342-PTK6 (Y69E1A.3)
  p-Y342-PTK6 (T25B9.5): with O4'-phospho-L-tyrosine at 342
  p-Y342-PTK6 (M176.9): with O4'-phospho-L-tyrosine at 342
  p-Y342-PTK6 (kin-21): with O4'-phospho-L-tyrosine at 342
  p-Y342-PTK6 (kin-5): with O4'-phospho-L-tyrosine at 342
  p-Y342-PTK6 (C35E7.10): with O4'-phospho-L-tyrosine at 342
  p-Y342-PTK6 (F26E4.5): with O4'-phospho-L-tyrosine at 342
  p-Y342-PTK6 (spe-8): with O4'-phospho-L-tyrosine at 342
  p-Y342-PTK6 (T21G5.1): with O4'-phospho-L-tyrosine at 342
  p-Y342-PTK6 (nipi-4): with O4'-phospho-L-tyrosine at 342
  p-Y342-PTK6 (F59A3.8): with O4'-phospho-L-tyrosine at 342
  p-Y342-PTK6 (C25A8.5): with O4'-phospho-L-tyrosine at 342
  p-Y342-PTK6 (C55C3.4): with O4'-phospho-L-tyrosine at 342
  p-Y342-PTK6 (F22B3.8): with O4'-phospho-L-tyrosine at 342
  p-Y342-PTK6 (kin-14): with O4'-phospho-L-tyrosine at 342
  p-Y342-PTK6 (F57B9.8): with O4'-phospho-L-tyrosine at 342
  p-Y342-PTK6 (frk-1): with O4'-phospho-L-tyrosine at 342
  p-Y342-PTK6 (T06C10.3): with O4'-phospho-L-tyrosine at 342
  p-Y342-PTK6 (kin-26): with O4'-phospho-L-tyrosine at 342
  p-Y342-PTK6 (T25B9.4): with O4'-phospho-L-tyrosine at 342
  p-Y342-PTK6 (W01B6.5): with O4'-phospho-L-tyrosine at 342
  p-Y342-PTK6 (ZK622.1): with O4'-phospho-L-tyrosine at 342
  p-Y342-PTK6 (Y47G6A.5): with O4'-phospho-L-tyrosine at 342
  p-Y342-PTK6 (Y52D5A.2): with O4'-phospho-L-tyrosine at 342
  p-Y342-PTK6 (F23C8.7): with O4'-phospho-L-tyrosine at 342
  p-Y342-PTK6 (R11E3.1): with O4'-phospho-L-tyrosine at 342
  p-Y342-PTK6 (K09B11.5): with O4'-phospho-L-tyrosine at 342
  p-Y342-PTK6 (Y69E1A.3): with O4'-phospho-L-tyrosine at 342
  Homologues of p-Y342,Y447-PTK6 = any of p-Y342,Y447-PTK6 (T25B9.5), p-Y342,Y447-PTK6 (M176.9), p-Y342,Y447-PTK6 (kin-21), p-Y342,Y447-PTK6 (kin-5), p-Y342,Y447-PTK6 (C35E7.10), p-Y342,Y447-PTK6 (F26E4.5), p-Y342,Y447-PTK6 (spe-8), p-Y342,Y447-PTK6 (T21G5.1), p-Y342,Y447-PTK6 (nipi-4), p-Y342,Y447-PTK6 (F59A3.8), p-Y342,Y447-PTK6 (C25A8.5), p-Y342,Y447-PTK6 (C55C3.4), p-Y342,Y447-PTK6 (F22B3.8), p-Y342,Y447-PTK6 (kin-14), p-Y342,Y447-PTK6 (F57B9.8), p-Y342,Y447-PTK6 (frk-1), p-Y342,Y447-PTK6 (T06C10.3), p-Y342,Y447-PTK6 (kin-26), p-Y342,Y447-PTK6 (T25B9.4), p-Y342,Y447-PTK6 (W01B6.5), p-Y342,Y447-PTK6 (ZK622.1), p-Y342,Y447-PTK6 (Y47G6A.5), p-Y342,Y447-PTK6 (Y52D5A.2), p-Y342,Y447-PTK6 (F23C8.7), p-Y342,Y447-PTK6 (R11E3.1), p-Y342,Y447-PTK6 (K09B11.5), p-Y342,Y447-PTK6 (Y69E1A.3)
  p-Y342,Y447-PTK6 (T25B9.5): with O4'-phospho-L-tyrosine at 342, O4'-phospho-L-tyrosine at 447
  p-Y342,Y447-PTK6 (M176.9): with O4'-phospho-L-tyrosine at 342, O4'-phospho-L-tyrosine at 447
  p-Y342,Y447-PTK6 (kin-21): with O4'-phospho-L-tyrosine at 342, O4'-phospho-L-tyrosine at 447
  p-Y342,Y447-PTK6 (kin-5): with O4'-phospho-L-tyrosine at 342, O4'-phospho-L-tyrosine at 447
  p-Y342,Y447-PTK6 (C35E7.10): with O4'-phospho-L-tyrosine at 342, O4'-phospho-L-tyrosine at 447
  p-Y342,Y447-PTK6 (F26E4.5): with O4'-phospho-L-tyrosine at 342, O4'-phospho-L-tyrosine at 447
  p-Y342,Y447-PTK6 (spe-8): with O4'-phospho-L-tyrosine at 342, O4'-phospho-L-tyrosine at 447
  p-Y342,Y447-PTK6 (T21G5.1): with O4'-phospho-L-tyrosine at 342, O4'-phospho-L-tyrosine at 447
  p-Y342,Y447-PTK6 (nipi-4): with O4'-phospho-L-tyrosine at 342, O4'-phospho-L-tyrosine at 447
  p-Y342,Y447-PTK6 (F59A3.8): with O4'-phospho-L-tyrosine at 342, O4'-phospho-L-tyrosine at 447
  p-Y342,Y447-PTK6 (C25A8.5): with O4'-phospho-L-tyrosine at 342, O4'-phospho-L-tyrosine at 447
  p-Y342,Y447-PTK6 (C55C3.4): with O4'-phospho-L-tyrosine at 342, O4'-phospho-L-tyrosine at 447
  p-Y342,Y447-PTK6 (F22B3.8): with O4'-phospho-L-tyrosine at 342, O4'-phospho-L-tyrosine at 447
  p-Y342,Y447-PTK6 (kin-14): with O4'-phospho-L-tyrosine at 342, O4'-phospho-L-tyrosine at 447
  p-Y342,Y447-PTK6 (F57B9.8): with O4'-phospho-L-tyrosine at 342, O4'-phospho-L-tyrosine at 447
  p-Y342,Y447-PTK6 (frk-1): with O4'-phospho-L-tyrosine at 342, O4'-phospho-L-tyrosine at 447
  p-Y342,Y447-PTK6 (T06C10.3): with O4'-phospho-L-tyrosine at 342, O4'-phospho-L-tyrosine at 447
  p-Y342,Y447-PTK6 (kin-26): with O4'-phospho-L-tyrosine at 342, O4'-phospho-L-tyrosine at 447
  p-Y342,Y447-PTK6 (T25B9.4): with O4'-phospho-L-tyrosine at 342, O4'-phospho-L-tyrosine at 447
  p-Y342,Y447-PTK6 (W01B6.5): with O4'-phospho-L-tyrosine at 342, O4'-phospho-L-tyrosine at 447
  p-Y342,Y447-PTK6 (ZK622.1): with O4'-phospho-L-tyrosine at 342, O4'-phospho-L-tyrosine at 447
  p-Y342,Y447-PTK6 (Y47G6A.5): with O4'-phospho-L-tyrosine at 342, O4'-phospho-L-tyrosine at 447
  p-Y342,Y447-PTK6 (Y52D5A.2): with O4'-phospho-L-tyrosine at 342, O4'-phospho-L-tyrosine at 447
  p-Y342,Y447-PTK6 (F23C8.7): with O4'-phospho-L-tyrosine at 342, O4'-phospho-L-tyrosine at 447
  p-Y342,Y447-PTK6 (R11E3.1): with O4'-phospho-L-tyrosine at 342, O4'-phospho-L-tyrosine at 447
  p-Y342,Y447-PTK6 (K09B11.5): with O4'-phospho-L-tyrosine at 342, O4'-phospho-L-tyrosine at 447
  p-Y342,Y447-PTK6 (Y69E1A.3): with O4'-phospho-L-tyrosine at 342, O4'-phospho-L-tyrosine at 447
PMID: 25897081

Genes (27): C25A8.5, C35E7.10, C55C3.4, F22B3.8, F23C8.7, F26E4.5, F57B9.8, F59A3.8, K09B11.5, M176.9, R11E3.1, T06C10.3, T21G5.1, T25B9.4, T25B9.5, W01B6.5, Y47G6A.5, Y52D5A.2, Y69E1A.3, ZK622.1, frk-1, kin-14, kin-21, kin-26, kin-5, nipi-4, spe-8

Pathway: PTK6 Down-Regulation
Reactome R-CEL-8849472; GO: negative regulation of signal transduction (GO:0009968)

Parent pathway: Signaling by PTK6

PMID: 25897081, 23814047